Organism: Phyllobacterium sophorae. Proteins placed by automatic annotation (unreviewed entries).

Sub-pathway: malonyl-CoA from acetyl-CoA
Step 1 of 1: biotin carboxylase (EC 6.3.4.14). Genes: accC (CU103_07005, A0A2P7BIL1)
  N(6)-biotinyl-L-lysyl-[protein] + hydrogencarbonate + ATP = N(6)-carboxybiotinyl-L-lysyl-[protein] + ADP + phosphate + H(+) [RHEA:13501]
Step 1 of 1: acetyl-CoA carboxytransferase (EC 2.1.3.15). Genes: accA (CU103_26130, A0A2P7AYB8), accD (CU103_01915, A0A2P7BL38)
  N(6)-carboxybiotinyl-L-lysyl-[protein] + acetyl-CoA = N(6)-biotinyl-L-lysyl-[protein] + malonyl-CoA [RHEA:54728]

Pathway: malonyl-CoA biosynthesis (lipid metabolism) in Phyllobacterium sophorae.
